One subsystem of EMBL GEMs Micromonospora rosaria DSM 803, a genome-scale metabolic model of Micromonospora rosaria DSM 803: 21 reactions and 34 genes.
The model file names no subsystems; reactions are grouped by the subsystem or pathway that their identifiers have in BiGG, VMH, KEGG or MetaCyc, so a group may be only a fragment of its pathway.

- Ethanol + NADP+ <-> Acetaldehyde + H+ + NADPH in the cytosol. Alcohol dehydrogenase (ethanol, NADP) (EC 1.1.1.1, 1.1.1.184, 1.1.1.2), encoded by WP_067359373.1 or WP_067359375.1.
- D-Glycerate 2-phosphate <-> H2O + Phosphoenolpyruvate in the cytosol. Enolase (EC 4.2.1.11), encoded by WP_067362966.1 or WP_067364165.1.
- ADP + H+ + Phosphoenolpyruvate -> ATP + Pyruvate in the cytosol. Pyruvate kinase (EC 2.7.1.40), encoded by WP_067362076.1 or WP_067369939.1.
- ATP + H2O + Pyruvate -> AMP + 2 H+ + Phosphoenolpyruvate + Phosphate in the cytosol. Phosphoenolpyruvate synthase (EC 2.7.9.2), encoded by WP_067360372.1 or WP_067374170.1.
- Beta D glucose 6 phosphate <-> D-Fructose 6-phosphate in the cytosol. Glucose 6 phosphate isomerase (EC 5.3.1.9), encoded by WP_067366006.1.
- ATP + D-Fructose 6-phosphate -> ADP + D-Fructose 1,6-bisphosphate + H+ in the cytosol. Phosphofructokinase (EC 2.7.1.11), encoded by WP_067361078.1 or WP_083978319.1.
- D-Fructose 1,6-bisphosphate <-> Dihydroxyacetone phosphate + Glyceraldehyde 3-phosphate in the cytosol. Fructose-bisphosphate aldolase (EC 4.1.2.13), encoded by WP_067366972.1.
- Dihydroxyacetone phosphate <-> Glyceraldehyde 3-phosphate in the cytosol. Triose-phosphate isomerase (EC 5.3.1.1), encoded by WP_067366021.1.
- Glyceraldehyde 3-phosphate + NAD+ + Phosphate <-> 3-Phospho-D-glyceroyl phosphate + H+ + NADH in the cytosol. Glyceraldehyde-3-phosphate dehydrogenase (EC 1.2.1.59), encoded by WP_067366027.1.
- 3-Phospho-D-glycerate + ATP <-> 3-Phospho-D-glyceroyl phosphate + ADP in the cytosol. Phosphoglycerate kinase (EC 2.7.2.3), encoded by WP_067366023.1.
- D-Fructose 1,6-bisphosphate + H2O -> D-Fructose 6-phosphate + Phosphate in the cytosol. Fructose-bisphosphatase (EC 3.1.3.11), encoded by WP_067364213.1.
- D-Glucose 6-phosphate <-> D-Fructose 6-phosphate in the cytosol. Glucose-6-phosphate isomerase (EC 5.3.1.9), encoded by WP_067366006.1 or WP_067373257.1.
- NAD+ + Dihydrolipolprotein -> H+ + NADH + Lipoylprotein in the cytosol. Glycine-cleavage complex (EC 1.8.1.4), encoded by WP_067372567.1 or (WP_067360977.1 and WP_067368685.1).
- ATP + D-Glucose -> ADP + D-Glucose 6-phosphate + H+ in the cytosol. Hexokinase (D-glucose:ATP) (EC 2.7.1.2), encoded by WP_067364471.1 or WP_067368595.1 or WP_083978585.1 or WP_083978987.1.
- GTP + Oxaloacetate -> CO2 + GDP + Phosphoenolpyruvate in the cytosol. PEPCK re (EC 4.1.1.32), encoded by WP_067364239.1.
- D-Glycerate 2-phosphate <-> 3-Phospho-D-glycerate in the cytosol. Phosphoglycerate mutase (EC 5.4.2.12), encoded by WP_067360853.1 or WP_067367596.1 or WP_067368242.1 or WP_067373824.1.
- Glycogen -> Branching glycogen in the cytosol. 1,4-alpha-glucan branching enzyme (glycogen -> bglycogen) (EC 2.4.1.18), encoded by WP_067366320.1.
- Branching glycogen -> Glycogen in the cytosol. Glycogen debranching enzyme (bglycogen -> glycogen) (EC 2.4.1.18), encoded by WP_067363512.1.
- Glycogen + Phosphate -> D-Glucose 1-phosphate in the cytosol. Glycogen phosphorylase, encoded by WP_067364752.1 or WP_067366320.1.
- ATP + D-Glucose 1-phosphate + H+ -> ADPglucose + Diphosphate in the cytosol. Glucose-1-phosphate adenylyltransferase (EC 2.7.7.27), encoded by WP_067359778.1 or WP_067370717.1.
- ADPglucose -> ADP + Glycogen + H+ in the cytosol. Glycogen synthase (ADPGlc) (EC 2.4.1.21), no gene assigned.

Subsystem: Glycolysis / Gluconeogenesis